GDP-L-fucose biosynthesis via de novo pathway in Methylobacterium phyllostachyos

Class: Nucleotide-sugar biosynthesis. Proteins placed by automatic annotation (unreviewed entries).

Sub-pathway: GDP-L-fucose from GDP-alpha-D-mannose
Step 2 of 2: GDP-L-fucose synthase (EC 1.1.1.271). Genes: fcl (SAMN05216360_106204, A0A1G9ZCH0)
  GDP-beta-L-fucose + NADP(+) = GDP-4-dehydro-alpha-D-rhamnose + NADPH + H(+) [RHEA:18885]
